Organism: Flavisolibacter ginsenosidimutans. Proteins placed by automatic annotation (unreviewed entries).

Member: aldose 1-epimerase (EC 5.1.3.3). Genes: FSB75_02570 (A0A5B8UE87), FSB75_10455 (A0A5B8UJV8), FSB75_05345 (A0A5B8UP80)
  alpha-D-glucose = beta-D-glucose [RHEA:10264]

Pathway: hexose metabolism (carbohydrate metabolism) in Flavisolibacter ginsenosidimutans.
